Central Metabolism in Nodosilinea nodulosa PCC 7104
Subsystem of EMBL GEMs Nodosilinea nodulosa PCC 7104, a genome-scale metabolic model of Nodosilinea nodulosa PCC 7104. It holds 5 reactions and 9 genes.
The model file names no subsystems; reactions are grouped by the subsystem or pathway that their identifiers have in BiGG, VMH, KEGG or MetaCyc, so a group may be only a fragment of its pathway.

1. Fumarate reductase / succinate dehydrogenase (irreversible) (periplasmic, membrane potential dissipating) (FRD2rpp)
   Menaquinone 8 [cytosol] + Succinate [cytosol] + 2 H+ [periplasm] -> Fumarate [cytosol] + 2 H+ [cytosol] + Menaquinol 8 [cytosol]
   Genes: WP_017297220.1 and WP_017299069.1 and WP_017299126.1

2. Glycerol-3-phosphate dehydrogenase (FAD) (G3PD), EC 1.1.99.5
   FAD + Glycerol 3-phosphate -> Dihydroxyacetone phosphate + FADH2  (cytosol)
   Genes: WP_017299384.1

3. Gamma-hydroxybutyrate dehydrogenase (NADPH) (GHBDHy), EC 1.1.1.-, 1.1.1.
   H+ + NADPH + Succinic semialdehyde <-> Gamma-hydroxybutyrate + NADP+  (cytosol)
   Genes: WP_017299308.1

4. Inositol 2-dehydrogenase (INS2D), EC 1.1.1.18
   Myo-Inositol + NAD+ -> H+ + NADH + 2-Inosose  (cytosol)
   Genes: WP_017300030.1 or WP_026072549.1

5. Ribulose-bisphosphate carboxylase (RBPC), EC 4.1.1.39
   CO2 + H2O + D-Ribulose 1,5-bisphosphate -> 2 3-Phospho-D-glycerate + 2 H+  (cytosol)
   Genes: WP_017298247.1 and WP_026072509.1

Genes: WP_017297220.1, WP_017299069.1, WP_017299126.1, WP_017299384.1, WP_017299308.1, WP_017300030.1, WP_026072549.1, WP_017298247.1, WP_026072509.1